# Ascorbate and aldarate metabolism - Hyphomicrobium denitrificans ATCC 51888
KEGG pathway hdn00053
Organism: Hyphomicrobium denitrificans ATCC 51888 (Prokaryotes > Bacteria > Alphaproteobacteria > Hyphomicrobium)
The steps and any description are KEGG's general ones. This genome's genes are matched to them by orthology.
Class: Metabolism > Carbohydrate metabolism

## UDP-GlcA/GalA biosynthesis, UDP-Glc => UDP-GlcA => UDP-GalA (module M00999, complete in this genome)
(1) UDP-glucose => UDP-glucuronate. UDP-glucose + H2O + 2 NAD+ <=> UDP-glucuronate + 2 NADH + 2 H+ (R00286, EC 1.1.1.22). Catalysed by UDPglucose 6-dehydrogenase: Hden_3055.
(2) UDP-glucuronate <=> UDP-D-galacturonate (R01385, EC 5.1.3.6). Catalysed by UDP-glucuronate 4-epimerase: Hden_3127.

## Modules complete in this genome
* UDP-GlcA/GalA biosynthesis, UDP-Glc => UDP-GlcA => UDP-GalA (M00999)
